A KEGG organism pathway
Organism: Vagococcus lutrae (Prokaryotes > Bacteria > Bacilli > Vagococcus)
Derived from the reference map by orthology, which does not show that the pathway is active here.
Only part of this genome's gene assignments is listed here.

Reaction sequence 1 (genes listed for only part of it)
(1) Phosphoenolpyruvate + D-Erythrose 4-phosphate => 2-Dehydro-3-deoxy-D-arabino-heptonate 7-phosphate. Phosphoenolpyruvate + D-Erythrose 4-phosphate + H2O <=> 2-Dehydro-3-deoxy-D-arabino-heptonate 7-phosphate + Orthophosphate (R01826, EC 2.5.1.54). Catalysed by 3-deoxy-7-phosphoheptulonate synthase: aroF (M2919_00845).
(2) 2-Dehydro-3-deoxy-D-arabino-heptonate 7-phosphate => 3-Dehydroquinate. 2-Dehydro-3-deoxy-D-arabino-heptonate 7-phosphate <=> 3-Dehydroquinate + Orthophosphate (R03083, EC 4.2.3.4). Catalysed by 3-dehydroquinate synthase: aroB (M2919_00850).
(3) 3-Dehydroquinate <=> 3-Dehydroshikimate. 3-Dehydroquinate <=> 3-Dehydroshikimate + H2O (R03084, EC 4.2.1.10). Catalysed by 3-dehydroquinate dehydratase I: M2919_09225.
(4) 3-Dehydroshikimate <=> Shikimate. Reaction R02413.
(5) Shikimate => Shikimate 3-phosphate. Reaction R02412.
(6) Shikimate 3-phosphate <=> 5-O-(1-Carboxyvinyl)-3-phosphoshikimate. Phosphoenolpyruvate + Shikimate 3-phosphate <=> Orthophosphate + 5-O-(1-Carboxyvinyl)-3-phosphoshikimate (R03460, EC 2.5.1.19). Catalysed by 3-phosphoshikimate 1-carboxyvinyltransferase: aroA (M2919_00860).
(7) 5-O-(1-Carboxyvinyl)-3-phosphoshikimate => Chorismate. 5-O-(1-Carboxyvinyl)-3-phosphoshikimate <=> Chorismate + Orthophosphate (R01714, EC 4.2.3.5). Catalysed by chorismate synthase: aroC (M2919_00855).

Name of this pathway: Phenylalanine, tyrosine and tryptophan biosynthesis - Vagococcus lutrae
KEGG pathway vlu00400
Class: Metabolism > Amino acid metabolism
